Amino acid metabolism > biosynthesis > aspartate family > aspartate-derived amino acids > lysine > hydroxy-tetrahydrodihydrodipicolinate reductase
Ananas comosus, MapMan bin assignment (PLAZA 5.0)

Identifier: 4.1.2.2.3.2
Parent bin: Amino acid metabolism > biosynthesis > aspartate family > aspartate-derived amino acids > lysine

Genes assigned to this bin (2):
- Aco019412
- Aco019557
